Pyrimidine biosynthesis in Candidatus Planktophila lacus

Genome GCF_002287925.1 (Actinomycetota); 9 of 10 orthologous groups present.

- PyrB, Asparta (COG0540; Hte carbamoyltransferase, catalytic subunit): A1s21148_RS03775 (WP_095671135.1, 323 aa)
- AllB, Dihydroorotase (COG0044; EC 3.5.2.3): A1s21148_RS03770 (WP_095671134.1, 450 aa)
  (S)-dihydroorotate + H2O = N-carbamoyl-L-aspartate + H(+)
- PyrD, Dihydroorotate dehydrogenase (COG0167; EC 1.3.5.2): A1s21148_RS03750 (WP_223299344.1, 329 aa)
  (S)-dihydroorotate + a quinone = orotate + a quinol
- PyrE, Orotate phosphoribosyltransferase (COG0461; EC 2.4.2.10): A1s21148_RS00095 (WP_095670476.1, 177 aa)
  orotidine 5'-phosphate + diphosphate = orotate + 5-phospho-alpha-D-ribose 1-diphosphate
- PyrF, Orotidine-5'-phosphate decarboxylase (COG0284; EC 4.1.1.23): A1s21148_RS03745 (WP_095671130.1, 234 aa)
  orotidine 5'-phosphate + H(+) = UMP + CO2
- Adk, Adenylate kinase (COG0563; EC 2.7.4.3): A1s21148_RS06000 (WP_095671519.1, 210 aa)
  AMP + ATP = 2 ADP
- PyrH, Uridylate kinase (COG0528; EC 2.7.4.22): A1s21148_RS04760 (WP_241389355.1, 230 aa)
  UMP + ATP = UDP + ADP
- Ndk, Nucleoside diphosphate kinase (COG0105; EC 2.7.4.6): A1s21148_RS04895 (WP_095671329.1, 139 aa)
  (1) a ribonucleoside 5'-diphosphate + ATP = a ribonucleoside 5'-triphosphate + ADP. (2) a 2'-deoxyribonucleoside 5'-diphosphate + ATP = a 2'-deoxyribonucleoside 5'-triphosphate + ADP
- PyrG, CTP synthase (UTP-ammonia lyase) (COG0504; EC 6.3.4.2): A1s21148_RS03445 (WP_095671080.1, 544 aa)
  UTP + L-glutamine + ATP + H2O = CTP + L-glutamate + ADP + phosphate + 2 H(+)
Not found in this genome: PyrC (COG0418)
